A KEGG organism pathway
Organism: Brachyspira hyodysenteriae ATCC 27164 (Prokaryotes > Bacteria > Spirochaetota > Brachyspira)
Projected from a reference pathway through KEGG orthologs, so not all of it need apply to this organism.

## Reactions
* L-Glutamate => L-Glutamyl 5-phosphate. ATP + L-Glutamate <=> ADP + L-Glutamyl 5-phosphate (R00239, EC 2.7.2.11). Catalysed by glutamate 5-kinase: BHYOB78_12795.
* L-Glutamyl 5-phosphate => L-Glutamate 5-semialdehyde. L-Glutamate 5-semialdehyde + Orthophosphate + NADP+ <=> L-Glutamyl 5-phosphate + NADPH + H+ (R03313, EC 1.2.1.41). Catalysed by glutamate-5-semialdehyde dehydrogenase: BHYOB78_10685.

The pathway described above: Carbapenem biosynthesis - Brachyspira hyodysenteriae ATCC 27164
KEGG pathway bhd00332
Class: Metabolism > Biosynthesis of other secondary metabolites
